A KEGG organism pathway
Organism: Algirhabdus cladophorae (Prokaryotes > Bacteria > Alphaproteobacteria > Algirhabdus)
Projected from a reference pathway through KEGG orthologs, so not all of it need apply to this organism.
Only part of this genome's gene assignments is listed here.

[Reactions]
Pyruvate + Thiamin diphosphate => 2-(alpha-Hydroxyethyl)thiamine diphosphate. Pyruvate + Thiamin diphosphate <=> 2-(alpha-Hydroxyethyl)thiamine diphosphate + CO2 (R00014, EC 1.2.4.1). Catalysed by pyruvate dehydrogenase E1 component subunit alpha: pdhA (ACIRQ6_08725).
2-(alpha-Hydroxyethyl)thiamine diphosphate + Enzyme N6-(lipoyl)lysine <=> [Dihydrolipoyllysine-residue acetyltransferase] S-acetyldihydrolipoyllysine + Thiamin diphosphate (R03270, EC 1.2.4.1). Catalysed by pyruvate dehydrogenase E1 component subunit alpha: pdhA.
Enzyme N6-(dihydrolipoyl)lysine <=> Enzyme N6-(lipoyl)lysine. Enzyme N6-(dihydrolipoyl)lysine + NAD+ <=> Enzyme N6-(lipoyl)lysine + NADH + H+ (R07618, EC 1.8.1.4). Catalysed by dihydrolipoyl dehydrogenase: lpdA (ACIRQ6_03130), lpdA (ACIRQ6_05835).
(S)-Malate <=> Pyruvate + CO2. (S)-Malate + NADP+ <=> Pyruvate + CO2 + NADPH + H+ (R00216, EC 1.1.1.40). Catalysed by malate dehydrogenase (oxaloacetate-decarboxylating)(NADP+): ACIRQ6_01925.
Acetyl-CoA <=> Acetyl phosphate. Acetyl-CoA + Orthophosphate <=> CoA + Acetyl phosphate (R00230, EC 2.3.1.8). Catalysed by phosphate acetyltransferase: pta (ACIRQ6_01790).
Oxaloacetate <=> (S)-Malate. (S)-Malate + NAD+ <=> Oxaloacetate + NADH + H+ (R00342, EC 1.1.1.37). Catalysed by malate dehydrogenase: mdh (ACIRQ6_03175).
Phosphoenolpyruvate => Pyruvate. ATP + Pyruvate <=> ADP + Phosphoenolpyruvate (R00200, EC 2.7.1.40). Catalysed by pyruvate kinase: pyk (ACIRQ6_01180), pyk (ACIRQ6_14215).
Acetyl-CoA => Acetoacetyl-CoA. 2 Acetyl-CoA <=> CoA + Acetoacetyl-CoA (R00238, EC 2.3.1.9). Catalysed by acetyl-CoA C-acetyltransferase: ACIRQ6_18405.
Acetyl-CoA => Malonyl-CoA. ATP + Acetyl-CoA + HCO3- <=> ADP + Orthophosphate + Malonyl-CoA (R00742, EC 6.4.1.2). Catalysed by acetyl-CoA carboxylase, biotin carboxylase subunit: accC (ACIRQ6_11225); acetyl-CoA carboxylase carboxyl transferase subunit alpha: ACIRQ6_01120; acetyl-CoA carboxylase carboxyl transferase subunit beta: accD (ACIRQ6_15715); acetyl-CoA carboxylase biotin carboxyl carrier protein: accB (ACIRQ6_11220).
Oxaloacetate <=> Phosphoenolpyruvate. ATP + Oxaloacetate <=> ADP + Phosphoenolpyruvate + CO2 (R00341, EC 4.1.1.49). Catalysed by phosphoenolpyruvate carboxykinase (ATP): ACIRQ6_15145.
Phosphoenolpyruvate => Pyruvate. Nucleoside triphosphate + Pyruvate <=> NDP + Phosphoenolpyruvate (R02320, EC 2.7.1.40). Catalysed by pyruvate kinase: pyk.
(S)-Malate <=> Fumarate. (S)-Malate <=> Fumarate + H2O (R01082, EC 4.2.1.2). Catalysed by fumarate hydratase, class II: fumC (ACIRQ6_07220).
Acetaldehyde <=> Acetate. Acetaldehyde + NAD+ + H2O <=> Acetate + NADH + H+ (R00710, EC 1.2.1.3). Catalysed by aldehyde dehydrogenase (NAD+): ACIRQ6_00035.
(R)-S-Lactoylglutathione => (R)-Lactate. (R)-S-Lactoylglutathione + H2O <=> Glutathione + (R)-Lactate (R01736, EC 3.1.2.6). Catalysed by hydroxyacylglutathione hydrolase: gloB (ACIRQ6_03640).

This pathway is Pyruvate metabolism - Algirhabdus cladophorae.
KEGG pathway acld00620
Class: Metabolism > Carbohydrate metabolism

[Modules complete in this genome]
CAM (Crassulacean acid metabolism), light (M00169)
